Taurine and hypotaurine metabolism - Paracoccus sp. Arc7-R13
KEGG pathway parr00430
Organism: Paracoccus sp. Arc7-R13 (Prokaryotes > Bacteria > Alphaproteobacteria > Paracoccus)
Genes are placed on KEGG's reference pathway by orthology. The organism may not use every step.
Class: Metabolism > Metabolism of other amino acids

Reactions
Acetyl phosphate <=> Acetate. ATP + Acetate <=> ADP + Acetyl phosphate (R00315, EC 2.7.2.1). Catalysed by acetate kinase: EOJ32_17085.
Taurine => 5-L-Glutamyl-taurine. (5-L-Glutamyl)-peptide + Taurine <=> Peptide + 5-L-Glutamyl-taurine (R01687, EC 2.3.2.2). Catalysed by gamma-glutamyltranspeptidase / glutathione hydrolase: ggt (EOJ32_07670), EOJ32_08320, EOJ32_12695, EOJ32_16785.
L-Alanine <=> Pyruvate. L-Alanine + NAD+ + H2O <=> Pyruvate + Ammonia + NADH + H+ (R00396, EC 1.4.1.1). Catalysed by alanine dehydrogenase: ald (EOJ32_03670).
